A KEGG organism pathway
Organism: Egretta garzetta (little egret) (Eukaryotes > Animals > Birds > other Neoaves)
Derived from the reference map by orthology, which does not show that the pathway is active here.
Only part of this genome's gene assignments is listed here.

Interactions and regulation (reference wiring, genes placed by orthology)
- LAMC3 group (LAMC3, LAMB4, LAMA1, LAMA2, LAMA5, LAMA3, LAMA4, LAMB1, LAMB2, LAMB3, LAMC1, LAMC2) activates ITGB1.
- VCAM1 activates the complex of ITGA9 + ITGB1.
- FN1 activates ITGB1.
- FN1 activates the complex of ITGAV + ITGB1.
- COL1A2 group (COL1A2, COL4A4, COL4A3, COL4A2, COL4A1, COL4A6, COL4A5, COL6A1, COL6A2, COL6A3, COL9A2, COL9A1, COL9A3, 104131410 [COL1A], 104126835 [COL2A], 104127527 [COL6A]) activates the complex of ITGB1 + ITGA1.
- LAMC3 group activates the complex of ITGB1 + ITGA1.
- COL1A2 group activates the complex of ITGA2 + ITGB1.
- LAMC3 group activates the complex of ITGA2 + ITGB1.
- CHAD activates the complex of ITGA2 + ITGB1.
- RELN activates ITGB1.
- THBS4 group (THBS4, THBS2, COMP, THBS3, THBS1) activates ITGB1.
- LAMC3 group activates the complex of ITGB1 + ITGA6.
- SPP1 activates the complex of ITGA9 + ITGB1.
- TNC/TNN/TNR activates the complex of ITGA9 + ITGB1.
- VCAM1 activates the complex of ITGB1 + ITGA4.
- MADCAM1 activates the complex of ITGB1 + ITGA4.
- C3 activates ITGB2.
- FGA/FGB/FGG activates ITGB2.
- FN1 activates the complex of ITGA8 + ITGB1.
- VTN activates the complex of ITGA8 + ITGB1.
- TNC/TNN/TNR activates the complex of ITGA8 + ITGB1.
- FBN1 activates ITGB1.
- SPP1 activates ITGB1.
- THBS4 group activates ITGB1.
- SPP1 activates the complex of ITGAV + ITGB1.
- VTN activates the complex of ITGAV + ITGB1.
- VTN activates the complex of ITGAV + ITGB3.
- FN1 activates the complex of ITGAV + ITGB3.
- VWF activates the complex of ITGAV + ITGB3.
- SPP1 activates the complex of ITGAV + ITGB3.
- COL1A2 group activates the complex of 104133359 [ITGA10] + ITGB1.
- COL1A2 group activates the complex of ITGA11 + ITGB1.
- LAMC3 group activates ITGB1.
- LAMC3 group activates the complex of ITGA6 + ITGB4.
- FN1 activates ITGA4.
- FN1 activates the complex of ITGB1 + ITGA4.
- SPP1 activates the complex of ITGB1 + ITGA4.
- THBS4 group activates the complex of ITGB1 + ITGA4.
- MADCAM1 activates ITGA4.
- VCAM1 activates ITGA4.
- C3 activates ITGB2.
- FGA/FGB/FGG activates ITGB2.
- VCAM1 activates ITGB2.
- FGA/FGB/FGG activates ITGB2.
- The complex of NPNT + FREM1/FREM2 + FRAS1 activates the complex of ITGA8 + ITGB1.
- FN1 activates the complex of 104132293 [ITGA2B] + ITGB3.
- VWF activates the complex of 104132293 [ITGA2B] + ITGB3.
- THBS4 group activates the complex of 104132293 [ITGA2B] + ITGB3.
- FGA/FGB/FGG activates the complex of 104132293 [ITGA2B] + ITGB3.
- THBS4 group activates the complex of ITGAV + ITGB3.
- VTN activates the complex of ITGAV + ITGB5.
- IBSP activates the complex of ITGAV + ITGB5.
- SPP1 activates the complex of ITGAV + ITGB5.
- 104127338 [DMP1] activates the complex of ITGAV + ITGB3.
- FGA/FGB/FGG activates the complex of ITGAV + ITGB3.
- SPP1 activates ITGA4.
- FN1 activates ITGB2.
- VTN activates the complex of 104132293 [ITGA2B] + ITGB3.
- FN1 activates the complex of ITGB6 + ITGAV.
- TNC/TNN/TNR activates the complex of ITGB6 + ITGAV.
- FN1 activates the complex of ITGB8 + ITGAV.
- CHAD group (LAMC3, CHAD, COL1A2, COL4A4, COL4A3, COL4A2, COL4A1, COL4A6, COL4A5, COL6A1, COL6A2, COL6A3, COL9A2, COL9A1, COL9A3, THBS4, THBS2, COMP, THBS3, FREM1, FREM2, FBN1, FGA, FGB, FGG, LAMB4, FN1, NPNT, LAMA1, LAMA2, TNC, TNN, TNR, IBSP, LAMA5, LAMA3, LAMA4, LAMB1, LAMB2, LAMB3, LAMC1, LAMC2, RELN, SPP1, THBS1, C3, VCAM1, VTN, VWF, FRAS1, MADCAM1, 104131410 [COL1A], 104126835 [COL2A], 104127527 [COL6A], 104127338 [DMP1]) activates the complex of ITGB1 group (ITGB1, ITGB2, ITGB3, ITGB4, ITGB5, ITGB6, ITGB8) + ITGA11 group (ITGA11, ITGA6, ITGA1, ITGA2, ITGA4, ITGA9, ITGAE, ITGAV, ITGA8, 104132293 [ITGA2B], 104133359 [ITGA10]).
- The complex of ITGB1 group + ITGA11 group activates FLNB, TLN2/TLN1, VCL, PXN, ACTN1, FERMT1/104131454 [FERMT2], the complex of PARVA/PARVB/PARVG + LIMS1/LIMS2 + ILK, PTK2 and SRC.
- PXN activates ACTB/104130834 [ACTB_G1]/104132656 [ACTB_G1].
- VCL activates ACTB/104130834 [ACTB_G1]/104132656 [ACTB_G1].
- TLN2/TLN1 activates ACTB/104130834 [ACTB_G1]/104132656 [ACTB_G1].
- FLNB activates ACTB/104130834 [ACTB_G1]/104132656 [ACTB_G1].
- The complex of PARVA/PARVB/PARVG + LIMS1/LIMS2 + ILK activates ACTB/104130834 [ACTB_G1]/104132656 [ACTB_G1] and ARHGEF6.
- ARHGEF6 activates RAC1/RAC2/RAC3 and CDC42.
- CDC42 indirectly activates ACTB/104130834 [ACTB_G1]/104132656 [ACTB_G1].
- RAC1/RAC2/RAC3 indirectly activates ACTB/104130834 [ACTB_G1]/104132656 [ACTB_G1].
- ACTN1 activates ACTB/104130834 [ACTB_G1]/104132656 [ACTB_G1].
- SRC activates PIK3R1 group (PIK3R1, PIK3R3, PIK3R2, PIK3CA, PIK3CD, PIK3CB).
- PIK3R1 group indirectly activates AKT1/AKT3.
- AKT1/AKT3 activates MTOR by phosphorylation.
- PTK2 activates PIK3R1 group.
- ILK inhibits GSK3B by phosphorylation.
- ILK activates AKT1/AKT3 by phosphorylation.
- GSK3B inhibits CTNNB1 by phosphorylation.
- CTNNB1 indirectly activates CCND1/CCND2/CCND3.
- EGF group (EGF, VEGFD, VEGFC, HGF, IGF1, PDGFA, PDGFB, PGF, PDGFC, PDGFD, VEGFA) activates EGFR group (EGFR, FLT1, FLT4, IGF1R, KDR, MET, PDGFRA, PDGFRB, 104126066 [FLT1]).
- EGFR group binds NCK2.
- NCK2 binds LIMS1/LIMS2.

Genes
- PIK3CA (104129991): phosphatidylinositol 4,5-bisphosphate 3-kinase catalytic subunit alpha isoform [K00922; EC 2.7.1.153]
- PIK3CD (104133065): phosphatidylinositol 4,5-bisphosphate 3-kinase catalytic subunit delta isoform [K00922; EC 2.7.1.153]
- PIK3CB (104135481): phosphatidylinositol 4,5-bisphosphate 3-kinase catalytic subunit beta isoform [K00922; EC 2.7.1.153]
- CTNNB1 (104123483): catenin beta 1 [K02105]
- PIK3R1 (104124880): phosphatidylinositol 3-kinase regulatory subunit alpha isoform X1 [K02649]
- PIK3R3 (104126253): phosphatidylinositol 3-kinase regulatory subunit gamma [K02649]
- PIK3R2 (104135641): phosphatidylinositol 3-kinase regulatory subunit beta isoform X1 [K02649]
- GSK3B (104126562): glycogen synthase kinase-3 beta [K03083; EC 2.7.11.26]
- VWF (104124217): von Willebrand factor [K03900]
- FGA (104124171): fibrinogen alpha chain [K03903]
- FGB (104124173): fibrinogen beta chain [K03904]
- FGG (104124170): fibrinogen gamma chain [K03905]
- C3 (104129973): complement C3 [K03990]
- EGF (104135535): pro-epidermal growth factor [K04357]
- PDGFA (104128975): platelet-derived growth factor subunit A [K04359]
- EGFR (104131586): LOW QUALITY PROTEIN: epidermal growth factor receptor [K04361; EC 2.7.10.1]
- PDGFRA (104129386): platelet-derived growth factor receptor alpha [K04363; EC 2.7.10.1]
- RAC1 (104135819): ras-related C3 botulinum toxin substrate 1 [K04392]
- CDC42 (104131862): cell division control protein 42 homolog isoform X1 [K04393]
- AKT1 (104125648): RAC-alpha serine/threonine-protein kinase isoform X1 [K04456; EC 2.7.11.1]
- AKT3 (104131524): RAC-gamma serine/threonine-protein kinase [K04456; EC 2.7.11.1]
- CCND1 (104124693): G1/S-specific cyclin-D1 [K04503]
- THBS4 (104124903): thrombospondin-4 [K04659]
- THBS2 (104128875): thrombospondin-2 [K04659]
- COMP (104129782): cartilage oligomeric matrix protein isoform X1 [K04659]
- THBS3 (104134863): thrombospondin-3 [K04659]
- IGF1R (104122851): insulin-like growth factor 1 receptor [K05087; EC 2.7.10.1]
- PDGFRB (104123312): platelet-derived growth factor receptor beta [K05089; EC 2.7.10.1]
- 104126066: vascular endothelial growth factor receptor kdr-like [K05096; EC 2.7.10.1]
- FLT1 (104133690): LOW QUALITY PROTEIN: vascular endothelial growth factor receptor 1 [K05096; EC 2.7.10.1]
- FLT4 (104123344): vascular endothelial growth factor receptor 3 [K05097; EC 2.7.10.1]
- KDR (104129460): vascular endothelial growth factor receptor 2 [K05098; EC 2.7.10.1]
- MET (104133409): hepatocyte growth factor receptor [K05099; EC 2.7.10.1]
- VEGFA (104132722): vascular endothelial growth factor A [K05448]
- VEGFD (104127304): vascular endothelial growth factor D [K05449]
- VEGFC (104129420): vascular endothelial growth factor C [K05449]
- PDGFC (104124151): platelet-derived growth factor C [K05450]
- PDGFD (104133608): platelet-derived growth factor D [K05450]
- IGF1 (104135582): insulin-like growth factor I [K05459]
- HGF (104132389): hepatocyte growth factor [K05460]
- LAMC1 (104129720): laminin, gamma 1 [K05635]
- LAMB1 (104123792): laminin, beta 1 [K05636]
- LAMA1 (104127771): laminin, alpha 1/2 [K05637]
- LAMA2 (104131156): laminin, alpha 1/2 [K05637]
- 104130834: actin, cytoplasmic type 5 isoform X1 [K05692]
- ACTB (104132602): actin, cytoplasmic 1 isoform X1 [K05692]
- 104132656: actin-like [K05692]
- ACTN1 (104122105): alpha-actinin-1 isoform X1 [K05699]
- VCL (104129009): vinculin [K05700]
- SRC (104132176): proto-oncogene tyrosine-protein kinase Src [K05704; EC 2.7.10.2]
- FN1 (104124152): fibronectin [K05717]
- ITGB1 (104133604): integrin beta-1 [K05719]
- PTK2 (104135598): focal adhesion kinase 1 isoform X1 [K05725; EC 2.7.10.2]
- ARHGEF6 (104130257): rho guanine nucleotide exchange factor 6 isoform X1 [K05729]
- PXN (104129899): paxillin [K05760]
- COL1A2 (104129008): collagen type I alpha [K06236]
- 104131410: collagen type I alpha [K06236]
- COL4A4 (104127064): collagen type IV alpha [K06237]
- COL4A3 (104127065): collagen type IV alpha [K06237]
- COL4A2 (104132467): collagen type IV alpha [K06237]
- COL4A1 (104132468): collagen type IV alpha [K06237]
- COL4A6 (104133137): collagen type IV alpha [K06237]
- COL4A5 (104133297): collagen type IV alpha [K06237]
- COL6A1 (104122533): collagen type VI alpha [K06238]
- COL6A2 (104122541): collagen type VI alpha [K06238]
- COL6A3 (104123243): collagen type VI alpha [K06238]
- 104127527: collagen type VI alpha [K06238]
- LAMA5 (104130661): laminin, alpha 3/5 [K06240]
- LAMA3 (104134156): laminin, alpha 3/5 [K06240]
- LAMA4 (104131982): laminin, alpha 4 [K06241]
- LAMB2 (104134764): laminin, beta 2 [K06243]
- LAMB3 (104126830): laminin, beta 3 [K06244]
- LAMB4 (118452004): laminin, beta 4 [K06245]
- LAMC2 (104129707): laminin, gamma 2 [K06246]
- LAMC3 (104129836): laminin, gamma 3 [K06247]
- CHAD (104125414): chondroadherin [K06248]
- RELN (104128581): reelin [K06249; EC 3.4.21.-]
- SPP1 (104127329): osteopontin [K06250]
- VTN (104131937): vitronectin [K06251]
- TNC (104122734): tenascin [K06252]
- TNN (104129715): tenascin [K06252]
- TNR (104129724): tenascin [K06252]
- IBSP (104127339): integrin binding sialoprotein [K06253]
- TLN2 (104130865): talin [K06271]
- TLN1 (104133902): talin [K06271]
- ILK (104130615): integrin-linked protein kinase [K06272; EC 2.7.11.1]
- PARVA (104123415): parvin [K06275]
- PARVB (104135160): parvin [K06275]
- PARVG (104135161): parvin [K06275]
- ITGB2 (104132401): integrin beta-2 [K06464]
- 104132293: integrin alpha-IIb-like [K06476]
- ITGA1 (104131630): integrin alpha-1 [K06480]
- ITGA2 (104131629): integrin alpha-2 [K06481]
- ITGA4 (104132712): LOW QUALITY PROTEIN: integrin alpha-4 [K06483]
- ITGA6 (104128056): integrin alpha-6 [K06485]
- ITGAV (104130500): integrin alpha-V [K06487]
- ITGB3 (104134605): integrin beta-3 [K06493]
- ITGAE (104121858): integrin alpha-E [K06524]
- ITGB4 (104125393): integrin beta-4 [K06525]
- VCAM1 (104134033): vascular cell adhesion protein 1 [K06527]
- ITGA8 (104128416): integrin alpha 8 [K06584]
- ITGA9 (104129626): integrin alpha 9 [K06585]
- 104133359: integrin alpha 10 [K06586]
- ITGA11 (104128391): integrin alpha 11 [K06587]
- ITGB5 (104128131): integrin beta-5 [K06588]
- ITGB6 (104128819): integrin beta 6 [K06589]
- ITGB8 (104126160): integrin beta 8 [K06591]
- MADCAM1 (104124437): mucosal vascular addressin cell adhesion molecule 1 [K06779]
- NPNT (104126690): nephronectin [K06824]
- FBN1 (104130917): fibrillin 1 [K06825]
- MTOR (104133077): serine/threonine-protein kinase mTOR [K07203; EC 2.7.11.1]
- RAC2 (104134300): ras-related C3 botulinum toxin substrate 2 [K07860]
- RAC3 (104131087): ras-related C3 botulinum toxin substrate 3 [K07861]
- COL9A2 (104122801): collagen alpha-2(IX) chain [K08131]
- COL9A1 (104127401): collagen alpha-1(IX) chain [K08131]
- COL9A3 (104130653): collagen alpha-3(IX) chain [K08131]
- CCND2 (104124210): G1/S-specific cyclin-D2 isoform X1 [K10151]
- CCND3 (104125735): G1/S-specific cyclin-D3 [K10152]
- THBS1 (104122092): thrombospondin-1 [K16857]
- PGF (104133226): placenta growth factor [K16859]
- FERMT1 (104128714): kindlin 1 [K17082]
- 104131454: kindlin 2 [K17083]
- PDGFB (104134236): platelet-derived growth factor subunit B [K17386]
- 104126835: collagen type II alpha [K19719]
- NCK2 (104126366): NCK adaptor protein 2 [K19862]
- 104127338: dentin matrix acidic phosphoprotein 1 [K23328]
- LIMS1 (104126360): LIM and senescent cell antigen-like-containing domain protein 1/2 [K23354]
- LIMS2 (104126891): LIM and senescent cell antigen-like-containing domain protein 1/2 [K23354]
- FRAS1 (104128689): extracelluar matrix protein FRAS1 [K23379]
- FREM1 (104127382): FRAS1-related extracelluar matrix protein 1/2 [K23380]
- FREM2 (104131283): FRAS1-related extracelluar matrix protein 1/2 [K23380]
- FLNB (104126644): filamin-B [K27392]

The pathway described above: Integrin signaling - Egretta garzetta (little egret)
KEGG pathway egz04518
